Organism: Levilactobacillus namurensis DSM 19117. Proteins placed by automatic annotation (unreviewed entries).

Sub-pathway: adenosylcobalamin from cob(II)yrinate a,c-diamide
Step 2 of 7: corrinoid adenosyltransferase (EC 2.5.1.17). Genes: FD30_GL002201 (A0A0R1K0U1)
  2 cob(II)yrinate a,c diamide + reduced [electron-transfer flavoprotein] + 2 ATP = 2 adenosylcob(III)yrinate a,c-diamide + 2 triphosphate + oxidized [electron-transfer flavoprotein] + 3 H(+) [RHEA:11528]
  2 cob(II)alamin + reduced [electron-transfer flavoprotein] + 2 ATP = 2 adenosylcob(III)alamin + 2 triphosphate + oxidized [electron-transfer flavoprotein] + 3 H(+) [RHEA:28671]
Step 2 of 7: corrinoid adenosyltransferase (EC 2.5.1.17). Genes: FD30_GL000486 (A0A0R1K158)
  2 cob(II)alamin + reduced [electron-transfer flavoprotein] + 2 ATP = 2 adenosylcob(III)alamin + 2 triphosphate + oxidized [electron-transfer flavoprotein] + 3 H(+) [RHEA:28671]
  2 cob(II)yrinate a,c diamide + reduced [electron-transfer flavoprotein] + 2 ATP = 2 adenosylcob(III)yrinate a,c-diamide + 2 triphosphate + oxidized [electron-transfer flavoprotein] + 3 H(+) [RHEA:11528]

Pathway: adenosylcobalamin biosynthesis (cofactor biosynthesis) in Levilactobacillus namurensis DSM 19117.
